(R,R)-butane-2,3-diol biosynthesis in Pukyongia salina

Class: Polyol metabolism. Proteins placed by automatic annotation (unreviewed entries).

Other members. Genes: C5O00_07845 (A0A2S0HWM6)
